AMP biosynthesis via de novo pathway in Drosophila albomicans

Class: Purine metabolism. Proteins placed by automatic annotation (unreviewed entries).

Sub-pathway: AMP from IMP
Step 2 of 2: adenylosuccinate lyase (EC 4.3.2.2). Genes: LOC117567503 (A0A6P8WXR5)
  N(6)-(1,2-dicarboxyethyl)-AMP = fumarate + AMP [RHEA:16853]
  (2S)-2-[5-amino-1-(5-phospho-beta-D-ribosyl)imidazole-4-carboxamido]succinate = 5-amino-1-(5-phospho-beta-D-ribosyl)imidazole-4-carboxamide + fumarate [RHEA:23920]
